Pyridoxal 5'-phosphate biosynthesis in Halalkalicoccus paucihalophilus

Class: Cofactor biosynthesis. Proteins placed by automatic annotation (unreviewed entries).

Member: pyridoxal 5'-phosphate synthase (glutamine hydrolyzing) (EC 4.3.3.6). Genes: pdxS (HAPAU_14850, A0A151AG63)
  aldehydo-D-ribose 5-phosphate + D-glyceraldehyde 3-phosphate + L-glutamine = pyridoxal 5'-phosphate + L-glutamate + phosphate + 3 H2O + H(+) [RHEA:31507]
Member: pyridoxal 5'-phosphate synthase (glutamine hydrolyzing) (EC 4.3.3.6); glutaminase (EC 3.5.1.2). Genes: pdxT (HAPAU_02310, A0A151AIV7)
  aldehydo-D-ribose 5-phosphate + D-glyceraldehyde 3-phosphate + L-glutamine = pyridoxal 5'-phosphate + L-glutamate + phosphate + 3 H2O + H(+) [RHEA:31507]
  L-glutamine + H2O = L-glutamate + NH4(+) [RHEA:15889]
